Organism: Xanthomarina gelatinilytica. Proteins placed by automatic annotation (unreviewed entries).

Member: UDP-glucose 4-epimerase (EC 5.1.3.2). Genes: D778_02242 (M7MJA0)
  UDP-alpha-D-glucose = UDP-alpha-D-galactose [RHEA:22168]

Pathway: galactose metabolism (carbohydrate metabolism) in Xanthomarina gelatinilytica.
